One subsystem of EMBL GEMs Tetrasphaera jenkinsii Ben 74, a genome-scale metabolic model of Tetrasphaera jenkinsii Ben 74: 88 reactions and 40 genes.
The model file names no subsystems; reactions are grouped by the subsystem or pathway that their identifiers have in BiGG, VMH, KEGG or MetaCyc, so a group may be only a fragment of its pathway.

reaction | equation | compartment | EC | gene rule | PMID
Adenosine deaminase | Adenosine + H+ + H2O → Inosine + Ammonium | cytosol | 3.5.4.4 | WP_048544586.1 or WP_048548126.1 | -
Inosine hydrolase | H2O + Inosine → Hypoxanthine + D-Ribose | cytosol | 3.2.2.8 | WP_048548031.1 | -
Hypoxanthine dehydrogenase | H2O + Hypoxanthine + Nicotinamide adenine dinucleotide → H+ + Nicotinamide adenine dinucleotide - reduced + Xanthine | cytosol | 1.17.1.4 | WP_048547591.1 | -
Purine-nucleoside phosphorylase (Xanthosine) | Phosphate + Xanthosine ⇌ Alpha-D-Ribose 1-phosphate + Xanthine | cytosol | 2.4.2.1 | WP_048544569.1 | -
Purine-nucleoside phosphorylase (Adenosine) | Adenosine + Phosphate ⇌ Adenine + Alpha-D-Ribose 1-phosphate | cytosol | 2.4.2.1 | WP_048544569.1 | -
Adenine phosphoribosyltransferase | Adenine + 5-Phospho-alpha-D-ribose 1-diphosphate → AMP + Diphosphate | cytosol | 2.4.2.8 | WP_048543755.1 | -
Purine-nucleoside phosphorylase (Deoxyadenosine) | Deoxyadenosine + Phosphate ⇌ 2-Deoxy-D-ribose 1-phosphate + Adenine | cytosol | 2.4.2.1 | WP_048544569.1 | -
Deoxyuridine phosphorylase | Deoxyuridine + Phosphate ⇌ 2-Deoxy-D-ribose 1-phosphate + Uracil | cytosol | 2.4.2.4 | - | -
Purine-nucleoside phosphorylase (Deoxyguanosine) | Deoxyguanosine + Phosphate ⇌ 2-Deoxy-D-ribose 1-phosphate + Guanine | cytosol | 2.4.2.4 | WP_048544569.1 | -
Purine-nucleoside phosphorylase (Deoxyinosine) | Deoxyinosine + Phosphate ⇌ 2-Deoxy-D-ribose 1-phosphate + Hypoxanthine | cytosol | 2.4.2.4 | WP_048544569.1 | -
Thymidine phosphorylase | Phosphate + Thymidine ⇌ 2-Deoxy-D-ribose 1-phosphate + Thymine | cytosol | 2.4.2.4 | WP_048544588.1 | -
Hypoxanthine phosphoribosyltransferase (Hypoxanthine) | Hypoxanthine + 5-Phospho-alpha-D-ribose 1-diphosphate → IMP + Diphosphate | cytosol | 2.4.2.8 | WP_048546560.1 | -
Purine-nucleoside phosphorylase (Inosine) | Inosine + Phosphate ⇌ Hypoxanthine + Alpha-D-Ribose 1-phosphate | cytosol | 2.4.2.15 | WP_048544569.1 | -
Purine-nucleoside phosphorylase (Guanosine) | Guanosine + Phosphate ⇌ Guanine + Alpha-D-Ribose 1-phosphate | cytosol | 2.4.2.15 | WP_048544569.1 | -
Guanine phosphoribosyltransferase | Guanine + 5-Phospho-alpha-D-ribose 1-diphosphate → GMP + Diphosphate | cytosol | 2.4.2.8 | WP_048543755.1 | -
Guanylate kinase (GMP:ATP) | ATP + GMP ⇌ ADP + GDP | cytosol | 2.7.4.8 | WP_048546361.1 | -
Uracil phosphoribosyltransferase | 5-Phospho-alpha-D-ribose 1-diphosphate + Uracil → Diphosphate + UMP | cytosol | 2.4.2.9 | WP_048548346.1 or WP_084733913.1 | -
UMP kinase | ATP + UMP ⇌ ADP + UDP | cytosol | 2.7.4.4 | WP_048543737.1 or WP_084733573.1 | -
Xanthine dehydrogenase | H2O + Nicotinamide adenine dinucleotide + Xanthine → H+ + Nicotinamide adenine dinucleotide - reduced + Urate | cytosol | 1.17.1.4 | WP_048547591.1 | -
Adenylate kinase | AMP + ATP ⇌ 2 ADP | cytosol | 2.7.4.3 | WP_048549118.1 | -
Adentylate kinase (GTP) | AMP + GTP ⇌ ADP + GDP | cytosol | 2.7.4.4 | WP_048549118.1 | -
Adenosine kinase | Adenosine + ATP → ADP + AMP + H+ | cytosol | 2.7.1.74 | WP_048549118.1 or WP_048549153.1 | -
Ap4A synthetase | 2 ATP + H+ → P1,P4-Bis(5'-adenosyl) tetraphosphate + Diphosphate | cytosol | 2.7.7 | WP_084733687.1 | -
Ap4A hydrolase | P1,P4-Bis(5'-adenosyl) tetraphosphate + H2O → 2 ADP + 2 H+ | cytosol | 3.6.1.41 | WP_048545238.1 or WP_048547993.1 | -
ATP amine hydrolysis (spontaneous) | ATP + H+ + H2O → ITP + Ammonium | cytosol | 3.5.4.18 | none (spontaneous) | -
Adentylate kinase (ITP) | AMP + ITP ⇌ ADP + IDP | cytosol | - | WP_048549118.1 | -
Nucleoside-triphosphatase (ITP) | H2O + ITP → H+ + IDP + Phosphate | cytosol | 3.6.1.5 | WP_048544375.1 | -
Nucleoside triphosphate pyrophosphorylase (itp) | H2O + ITP → H+ + IMP + Diphosphate | cytosol | 3.6.1.8 | WP_048546205.1 or WP_048547443.1 | -
Cytosine deaminase | Cytosine + H+ + H2O → Ammonium + Uracil | cytosol | 3.5.4.1 | WP_048549351.1 | -
Cytidine deaminase | Cytidine + H+ + H2O → Ammonium + Uridine | cytosol | 3.5.4.5 | WP_048548853.1 | -
Uridine kinase  ATPUridine | ATP + Uridine → ADP + H+ + UMP | cytosol | 2.7.1.48 | WP_048548347.1 | -
Uridine kinase (GTP:Uridine) | GTP + Uridine → GDP + H+ + UMP | cytosol | 2.7.1.48 | WP_048548347.1 | -
ATP:cytidine 5'-phosphotransferase | ATP + Cytidine → ADP + CMP + H+ | cytosol | 2.7.1.48 | WP_048548347.1 | -
Cytidine kinase (GTP) | Cytidine + GTP → CMP + GDP + H+ | cytosol | 2.7.1.48 | WP_048548347.1 | -
Cytidylate kinase (CMP) | ATP + CMP ⇌ ADP + CDP | cytosol | 2.7.4.25 | WP_048543737.1 | -
Nucleoside-diphosphate kinase (ATP:CDP) | ATP + CDP ⇌ ADP + CTP | cytosol | 2.7.4.6 | WP_048544742.1 | -
Nucleoside-triphosphatase (CTP) | CTP + H2O → CDP + H+ + Phosphate | cytosol | 3.6.1.5 | WP_048544375.1 | -
Ribonucleoside-diphosphate reductase (CDP) | CDP + Reduced thioredoxin → DCDP + H2O + Oxidized thioredoxin | cytosol | 1.17.4.1 | WP_048545946.1 or WP_048547102.1 | -
Cytidylate kinase (dCMP) | ATP + DCMP ⇌ ADP + DCDP | cytosol | 2.7.4.25 | WP_048543737.1 | -
Nucleoside-diphosphate kinase (ATP:dCDP) | ATP + DCDP ⇌ ADP + DCTP | cytosol | 2.7.4.6 | WP_048544742.1 | -
DCTP deaminase | DCTP + H+ + H2O → DUTP + Ammonium | cytosol | 3.5.4.13 | WP_048548059.1 | -
DUTP diphosphatase | DUTP + H2O → DUMP + H+ + Diphosphate | cytosol | 3.6.1.23 | WP_048546205.1 or WP_048547941.1 or WP_084733561.1 or WP_084733599.1 | -
Thymidylate synthase | DUMP + 5,10-Methylenetetrahydrofolate → 7,8-Dihydrofolate + DTMP | cytosol | 2.1.1.45 | WP_048548089.1 | -
DTMP kinase | ATP + DTMP ⇌ ADP + DTDP | cytosol | 2.7.4.9 | WP_048548189.1 | -
Nucleoside-diphosphate kinase (ATP:dTDP) | ATP + DTDP ⇌ ADP + DTTP | cytosol | 2.7.4.6 | WP_048544742.1 | -
Nucleoside triphosphate pyrophosphorylase (dttp) | DTTP + H2O → DTMP + H+ + Diphosphate | cytosol | 3.6.1.19 | WP_048546205.1 or WP_048547941.1 or WP_084733561.1 | -
Nucleoside-diphosphate kinase (ATP:dUDP) | ATP + DUDP ⇌ ADP + DUTP | cytosol | 2.7.4.6 | WP_048544742.1 | -
Nucleoside triphosphate pyrophosphorylase (dctp) | DCTP + H2O → DCMP + H+ + Diphosphate | cytosol | 3.6.1.65 | WP_048546205.1 or WP_048547941.1 or WP_053079894.1 or WP_084733561.1 | -
Nucleoside triphosphate pyrophosphorylase (ctp) | CTP + H2O → CMP + H+ + Diphosphate | cytosol | 3.6.1.8 | WP_048546205.1 or WP_053079894.1 | -
Ribonucleoside triphosphate reductase  CTP | CTP + Reduced thioredoxin → DCTP + H2O + Oxidized thioredoxin | cytosol | 1.17.4.2 | WP_048547102.1 | -
Deoxyadenosine deaminase | Deoxyadenosine + H+ + H2O → Deoxyinosine + Ammonium | cytosol | 3.5.4.4 | WP_048548126.1 | -
Deoxyuridine kinase (ATP:Deoxyuridine) | ATP + Deoxyuridine → ADP + DUMP + H+ | cytosol | 2.7.1.21 | WP_048545278.1 | -
GTP diphosphohydrolase | GTP + 2 H2O → GMP + 2 H+ + 2 Phosphate | cytosol | 3.6.1.5 | WP_048543753.1 | -
GTP amine hydrolysis (spontaneous) | GTP + H+ + H2O → Ammonium + XTP | cytosol | - | none (spontaneous) | -
Nucleoside triphosphate pyrophosphorylase (xtp) | H2O + XTP → H+ + Diphosphate + Xanthosine 5'-phosphate | cytosol | 3.6.1.66 | WP_048547443.1 | -
Nucleoside-diphosphate kinase (ATP:GDP) | ATP + GDP ⇌ ADP + GTP | cytosol | 2.7.4.6 | WP_048544742.1 | -
Nucleoside-diphosphate kinase (ATP:UDP) | ATP + UDP ⇌ ADP + UTP | cytosol | 2.7.4.6 | WP_048544742.1 | -
Nucleoside triphosphate pyrophosphorylase (utp) | H2O + UTP → H+ + Diphosphate + UMP | cytosol | 3.6.1.8 | WP_048546205.1 | -
Ribonucleoside triphosphate reductase  UTP | Reduced thioredoxin + UTP → DUTP + H2O + Oxidized thioredoxin | cytosol | 1.17.4.2 | WP_048547102.1 | -
Nicotinate-nucleotide adenylyltransferase | ATP + H+ + Nicotinate D-ribonucleotide ⇌ Deamino-NAD+ + Diphosphate | cytosol | 2.7.7.18 | WP_084733793.1 | -
5'-nucleotidase (XMP) | H2O + Xanthosine 5'-phosphate → Phosphate + Xanthosine | periplasm | 3.1.3.5 | WP_048543827.1 | -
5'-nucleotidase (IMP) | H2O + IMP → Inosine + Phosphate | periplasm | 3.1.3.5 | WP_048543827.1 | -
5'-nucleotidase (UMP) | H2O + UMP → Phosphate + Uridine | periplasm | 3.1.3.5 | WP_048543827.1 | -
5'-nucleotidase (dCMP) | DCMP + H2O → Deoxycytidine + Phosphate | periplasm | 3.1.3.89 | WP_048543827.1 | -
5'-nucleotidase (CMP) | CMP + H2O → Cytidine + Phosphate | periplasm | 3.1.3.91 | WP_048543827.1 | -
5'-nucleotidase (dTMP) | DTMP + H2O → Phosphate + Thymidine | periplasm | 3.1.3.89 | WP_048543827.1 | -
5'-nucleotidase (dAMP) | DAMP + H2O → Deoxyadenosine + Phosphate | periplasm | 3.1.3.89 | WP_048543827.1 | -
5'-nucleotidase (AMP) | AMP + H2O → Adenosine + Phosphate | periplasm | 3.1.3.5 | WP_048543827.1 | -
5'-nucleotidase (dGMP) | DGMP + H2O → Deoxyguanosine + Phosphate | periplasm | 3.1.3.89 | WP_048543827.1 | -
5'-nucleotidase (GMP) | GMP + H2O → Guanosine + Phosphate | periplasm | 3.1.3.5 | WP_048543827.1 | -
Nucleoside-triphosphatase (GTP) | GTP + H2O → GDP + H+ + Phosphate | cytosol | 3.6.5.6 | WP_048544375.1 | -
Nucleoside triphosphate pyrophosphorylase (gtp) | GTP + H2O → GMP + H+ + Diphosphate | cytosol | 3.6.1.8 | WP_048546205.1 or WP_048547941.1 | -
Nucleoside triphosphate pyrophosphorylase (atp) | ATP + H2O → AMP + H+ + Diphosphate | cytosol | 3.6.1.8 | WP_048546205.1 | -
Nucleoside triphosphate tripolyhydrolase | GTP + H2O → Guanosine + Inorganic triphosphate | cytosol | - | WP_053079873.1 | -
Ribonucleoside-diphosphate reductase (ADP) | ADP + Reduced thioredoxin → DADP + H2O + Oxidized thioredoxin | cytosol | 1.17.4.1 | WP_048545946.1 or WP_048547102.1 | -
Deoxyadenylate kinase | ATP + DAMP ⇌ ADP + DADP | cytosol | 2.7.4.3 | WP_048549118.1 or WP_084733924.1 | -
Nucleoside-diphosphate kinase (ATP:dADP) | ATP + DADP ⇌ ADP + DATP | cytosol | 2.7.4.6 | WP_048544742.1 | -
Nucleoside triphosphate pyrophosphorylase (datp) | DATP + H2O → DAMP + H+ + Diphosphate | cytosol | 3.6.1.19 | WP_048546205.1 | -
Ribonucleoside-diphosphate reductase (GDP) | GDP + Reduced thioredoxin → DGDP + H2O + Oxidized thioredoxin | cytosol | 1.17.4.1 | WP_048545946.1 or WP_048547102.1 | -
Deoxyguanylate kinase (dGMP:ATP) | ATP + DGMP ⇌ ADP + DGDP | cytosol | 2.7.4.8 | WP_048546361.1 | -
Nucleoside-diphosphate kinase (ATP:dGDP) | ATP + DGDP ⇌ ADP + DGTP | cytosol | 2.7.4.6 | WP_048544742.1 | -
Nucleoside triphosphate pyrophosphorylase (dgtp) | DGTP + H2O → DGMP + H+ + Diphosphate | cytosol | 3.6.1.19 | WP_048546205.1 or WP_048547941.1 | -
Nucleoside triphosphate tripolyhydrolase | DGTP + H2O → Deoxyguanosine + Inorganic triphosphate | cytosol | 3.1.5.1 | WP_053079873.1 | -
Ribonucleoside-diphosphate reductase (UDP) | Reduced thioredoxin + UDP → DUDP + H2O + Oxidized thioredoxin | cytosol | 1.17.4.1 | WP_048545946.1 or WP_048547102.1 | -
Ribonucleoside triphosphate reductase  ATP | ATP + Reduced thioredoxin → DATP + H2O + Oxidized thioredoxin | cytosol | 1.17.4.2 | WP_048547102.1 | -
Ribonucleoside triphosphate reductase  GTP | GTP + Reduced thioredoxin → DGTP + H2O + Oxidized thioredoxin | cytosol | 1.17.4.2 | WP_048547102.1 | -
Thymidine kinase (ATP:thymidine) | ATP + Thymidine → ADP + DTMP + H+ | cytosol | 2.7.1.21 | WP_048545278.1 | -
Xanthosine hydrolase | H2O + Xanthosine → D-Ribose + Xanthine | cytosol | 3.2.2.1 | WP_048548031.1 | -

Genes: WP_048544586.1, WP_048548126.1, WP_048549118.1, WP_048549153.1, WP_048543755.1, WP_048545238.1, WP_048547993.1, WP_084733687.1, WP_048549351.1, WP_048548853.1, WP_048548347.1, WP_048543737.1, WP_084733924.1, WP_048548059.1, WP_048546361.1, WP_048548189.1, WP_048545278.1, WP_048546205.1, WP_048547941.1, WP_084733561.1, WP_084733599.1, WP_048543753.1, WP_048547591.1, WP_048546560.1, WP_048548031.1, WP_048544742.1, WP_084733793.1, WP_048543827.1, WP_048544375.1, WP_048547443.1, WP_053079894.1, WP_053079873.1, WP_048544569.1, WP_048545946.1, WP_048547102.1, WP_048544588.1, WP_048548089.1, WP_084733573.1, WP_048548346.1, WP_084733913.1

Subsystem: Nucleotide Salvage Pathway